Clusters of the STRING functional association network
Organism: Rossellomorea marisflavi

Asexual sporulation, and Thioesterase domain: GCA_900166615_03282, sspN, tlp, AF331_05005, AF331_05000
Mixed, incl. Primosome complex, and Transporter-associated domain: AF331_12375, GCA_900166615_01412, AF331_12370, AF331_12365, AF331_12360, GCA_900166615_03302, AF331_04930, AF331_04925, AF331_04920, AF331_04915, GCA_900166615_04162, GCA_900166615_04163, GCA_900166615_04164, GCA_900166615_04165, GCA_900166615_04166, GCA_900166615_04167, GCA_900166615_04168, GCA_900166615_04169, GCA_900166615_04170, GCA_900166615_04171, GCA_900166615_04172, GCA_900166615_04173, AF331_01140, AF331_01135, rph, murI, AF331_01115, AF331_01110, AF331_00180, AF331_00175, AF331_00170
Mixed, incl. Primosome complex, and Protein splicing: GCA_900166615_04162, GCA_900166615_04163, GCA_900166615_04164, GCA_900166615_04165, GCA_900166615_04166, GCA_900166615_04167, GCA_900166615_04168, GCA_900166615_04169, GCA_900166615_04170, GCA_900166615_04171, GCA_900166615_04172, GCA_900166615_04173, AF331_01140, AF331_01135, rph, murI, AF331_01115, AF331_01110
Mixed, incl. Primosome complex: GCA_900166615_04162, GCA_900166615_04163, GCA_900166615_04164, GCA_900166615_04165, GCA_900166615_04166, GCA_900166615_04167, GCA_900166615_04168, GCA_900166615_04169, GCA_900166615_04170, GCA_900166615_04171
Uncharacterized: GCA_900166615_04166, GCA_900166615_04167, GCA_900166615_04169, GCA_900166615_04170, GCA_900166615_04171
Mixed, incl. Protein splicing, and Asp/Glu racemase: AF331_01140, AF331_01135, rph, murI, AF331_01115, AF331_01110
Mixed, incl. Transporter-associated domain, and Glyoxalase I, conserved site: AF331_12375, GCA_900166615_01412, AF331_12370, AF331_12365, AF331_12360, GCA_900166615_03302, AF331_04930, AF331_04925, AF331_04920, AF331_04915, AF331_00180, AF331_00175, AF331_00170
Mixed, incl. DNA helicase, DnaB-like, N-terminal, and Phosphoglycolate phosphatase-like, domain 2: AF331_12375, GCA_900166615_01412, AF331_12370, AF331_12365, AF331_12360
Mixed, incl. Glyoxalase I, conserved site, and Transporter-associated domain: GCA_900166615_03302, AF331_04930, AF331_04925, AF331_04920, AF331_04915
Mixed, incl. Phosphate ion transport, and TAT protein transport complex: AF331_20635, AF331_19150, rex, tatA, tatC, AF331_13870, AF331_13865, AF331_13860, AF331_10695, AF331_10690, GCA_900166615_01750, AF331_10685, GCA_900166615_01752, AF331_10675, GCA_900166615_01754, AF331_10665, AF331_10660, GCA_900166615_01757, GCA_900166615_01758, AF331_15655, AF331_08115, AF331_08105, AF331_04205, AF331_03480, AF331_03475, AF331_03470, AF331_03465, GCA_900166615_03610, GCA_900166615_03611, AF331_02635, GCA_900166615_03857, AF331_02240, AF331_02235, AF331_02230, AF331_02220, AF331_02215, AF331_02200, pstB, pstB-2, pstA, AF331_02180, AF331_02175, AF331_02155, AF331_02150, fxsA, AF331_00680, AF331_00675
Mixed, incl. Phosphate ion transport, and TAT protein transport complex: AF331_20635, AF331_19150, rex, tatA, tatC, AF331_10695, AF331_10690, GCA_900166615_01750, AF331_10685, GCA_900166615_01752, AF331_10675, GCA_900166615_01754, AF331_10665, AF331_10660, GCA_900166615_01757, GCA_900166615_01758, AF331_15655, AF331_08105, AF331_02635, GCA_900166615_03857, AF331_02240, AF331_02235, AF331_02230, AF331_02220, AF331_02215, AF331_02200, pstB, pstB-2, pstA, AF331_02180, AF331_02175, AF331_02155, AF331_02150
Mixed, incl. Phosphate ion transport, and Alkaline phosphatase: AF331_20635, AF331_19150, AF331_15655, AF331_02635, GCA_900166615_03857, AF331_02240, AF331_02235, AF331_02230, AF331_02220, AF331_02215, AF331_02200, pstB, pstB-2, pstA, AF331_02180, AF331_02175, AF331_02155, AF331_02150
Phosphate ion transport, and Alkaline phosphatase: AF331_20635, AF331_19150, AF331_15655, AF331_02635, AF331_02200, pstB, pstB-2, pstA, AF331_02180, AF331_02175
Inorganic phosphate transmembrane transporter activity: pstB, pstB-2, pstA, AF331_02180, AF331_02175
Mixed, incl. Starch synthase catalytic domain, and 5-formyltetrahydrofolate cyclo-ligase: GCA_900166615_03857, AF331_02240, AF331_02235, AF331_02230, AF331_02220, AF331_02215
Mixed, incl. TAT protein transport complex, and Phosphate transporter: rex, tatA, tatC, AF331_10695, AF331_10690, GCA_900166615_01750, AF331_10685, GCA_900166615_01752, AF331_10675, GCA_900166615_01754, AF331_10665, AF331_10660, GCA_900166615_01757, GCA_900166615_01758, AF331_08105
Mixed, incl. Phosphate transporter, and LXG domain of WXG superfamily: AF331_10695, AF331_10690, GCA_900166615_01750, GCA_900166615_01752, AF331_10675, GCA_900166615_01754, AF331_10665, AF331_10660, GCA_900166615_01757, GCA_900166615_01758
Mixed, incl. LXG domain of WXG superfamily, and Family of unknown function (DUF5344): GCA_900166615_01752, AF331_10675, GCA_900166615_01754, AF331_10665, AF331_10660
TAT protein transport complex, and CoA-binding: rex, tatA, tatC, AF331_10685, AF331_08105
Mixed, incl. HSP20-like chaperone, and Alkaloid metabolic process: AF331_13870, AF331_13865, AF331_13860, AF331_04205, AF331_03480, AF331_03475, AF331_03470, AF331_03465, GCA_900166615_03610, GCA_900166615_03611, fxsA, AF331_00680, AF331_00675
Mixed, incl. Alkaloid metabolic process, and Antigen processing-Cross presentation: AF331_03480, AF331_03475, AF331_03470, AF331_03465, fxsA, AF331_00680, AF331_00675
Mixed, incl. DNA integration, and FomD-like superfamily: AF331_20360, AF331_20355, AF331_20350, GCA_900166615_00728, AF331_10830, GCA_900166615_02348, GCA_900166615_02349, AF331_02810, AF331_02805, AF331_02800, AF331_02795, AF331_02790, proC-3, namA
Pfam phage integrase family, and Single-stranded DNA binding: AF331_20360, AF331_20355, AF331_20350, GCA_900166615_00728, AF331_10830
Mixed, incl. NADPH dehydrogenase activity, and Pyrroline-5-carboxylate reductase: AF331_02800, AF331_02795, AF331_02790, proC-3, namA
BRCT domain, and CamS sex pheromone cAM373: pcrA, ligA, AF331_15240, AF331_13500, AF331_05870
Mixed, incl. Symporter activity, and Na+/H+ antiporter, NhaC-like, C-terminal: AF331_19780, AF331_09490, AF331_09615, AF331_09750, AF331_09755, AF331_09760, GCA_900166615_00731, GCA_900166615_00732, AF331_15105, AF331_15100, AF331_15010, AF331_14950, AF331_14280, AF331_14260, AF331_14255, AF331_10780, AF331_15420, GCA_900166615_02031, AF331_15880, GCA_900166615_02077, AF331_16090, AF331_16095, AF331_17320, AF331_17325, GCA_900166615_02328, AF331_17465, AF331_17585, AF331_17590, AF331_17595, yugI, AF331_17605, AF331_17610, AF331_08650, GCA_900166615_02523, AF331_08645, AF331_07705, AF331_06005, pxpA, AF331_01575, AF331_00650
Mixed, incl. Symporter activity, and Na+/H+ antiporter, NhaC-like, C-terminal: AF331_19780, AF331_09490, AF331_09615, AF331_09750, AF331_09755, AF331_09760, AF331_15105, AF331_15100, AF331_15010, AF331_14950, AF331_10780, AF331_15420, GCA_900166615_02031, AF331_15880, GCA_900166615_02077, AF331_16090, AF331_16095, AF331_17320, AF331_17325, GCA_900166615_02328, AF331_17465, AF331_17585, AF331_17590, AF331_17595, yugI, AF331_17605, AF331_17610, AF331_08650, GCA_900166615_02523, AF331_08645, AF331_07705, AF331_06005, pxpA, AF331_01575, AF331_00650
Mixed, incl. Symporter activity, and Na+/H+ antiporter, NhaC-like, C-terminal: AF331_19780, AF331_09490, AF331_09615, AF331_09750, AF331_09755, AF331_09760, AF331_15105, AF331_15100, AF331_15010, AF331_14950, AF331_10780, AF331_15420, AF331_17320, AF331_17325, GCA_900166615_02328, AF331_17465, AF331_17585, AF331_17590, AF331_17595, yugI, AF331_17605, AF331_17610, AF331_08650, GCA_900166615_02523, AF331_08645, AF331_07705, AF331_06005, pxpA, AF331_01575, AF331_00650
Symporter activity, and Na+/H+ antiporter, NhaC-like, C-terminal: AF331_19780, AF331_09750, AF331_09755, AF331_09760, AF331_15010, AF331_14950, AF331_15420, AF331_17320, AF331_17325, GCA_900166615_02328, AF331_17465, AF331_08650, GCA_900166615_02523, AF331_08645, AF331_06005, AF331_01575
Na+/H+ antiporter, NhaC-like, C-terminal, and Sodium:neurotransmitter symporter: AF331_19780, AF331_17320, AF331_17325, GCA_900166615_02328, AF331_17465, AF331_01575
Symport, and Sodium:dicarboxylate symporter: AF331_15010, AF331_14950, AF331_15420, AF331_08650, GCA_900166615_02523, AF331_08645, AF331_06005
Mixed, incl. Cyclophilin-like domain superfamily, and MutM-like, N-terminal: AF331_09490, AF331_15105, AF331_15100, AF331_10780, AF331_17585, AF331_17590, AF331_17595, yugI, AF331_17605, AF331_17610, pxpA
Mixed, incl. Uncharacterized sodium-dependent transporter YocR/YhdH-like, and Endospore external encapsulating structure: AF331_17585, AF331_17590, AF331_17595, yugI, AF331_17605, AF331_17610
Cyclophilin-like domain superfamily, and MutM-like, N-terminal: AF331_09490, AF331_15105, AF331_15100, AF331_10780, pxpA
Mixed, incl. Sodium:dicarboxylate symporter, and Nucleophile aminohydrolases, N-terminal: GCA_900166615_02031, AF331_15880, GCA_900166615_02077, AF331_16090, AF331_16095
Mixed, incl. Antiporter activity, and Potassium ion transport: crcB, crcB-2, AF331_10820, AF331_10815, AF331_10810, AF331_10805, AF331_10800, AF331_10795, AF331_10790, AF331_10785, AF331_16100, AF331_16105, AF331_17490, AF331_17495, AF331_17500, AF331_17505, AF331_17510, AF331_17515, AF331_17520, AF331_17525, AF331_17670, AF331_08185, AF331_08180, mgtE, AF331_07900, AF331_07895, AF331_07885, AF331_07665, GCA_900166615_02740, GCA_900166615_02741, AF331_07380, AF331_07355, GCA_900166615_03274, AF331_05055, GCA_900166615_03277, AF331_08480, AF331_05040
Antiporter activity, and Potassium ion transport: AF331_10820, AF331_10815, AF331_10810, AF331_10805, AF331_10800, AF331_10795, AF331_10790, AF331_10785, AF331_16100, AF331_16105, AF331_17490, AF331_17495, AF331_17500, AF331_17505, AF331_17510, AF331_17515, AF331_17520, AF331_17525, AF331_17670, mgtE, AF331_07900, AF331_07895, AF331_07885, AF331_07665, GCA_900166615_02740, GCA_900166615_02741, AF331_07355
Antiporter activity: AF331_10820, AF331_10815, AF331_10810, AF331_10805, AF331_10800, AF331_10795, AF331_10790, AF331_17490, AF331_17495, AF331_17500, AF331_17505, AF331_17510, AF331_17515, AF331_17520
Proton-conducting membrane transporter, and Na+/H+ antiporter subunit E: AF331_17495, AF331_17500, AF331_17505, AF331_17510, AF331_17520
Proton-conducting membrane transporter, and Na+/H+ antiporter subunit E: AF331_10820, AF331_10810, AF331_10805, AF331_10800, AF331_10795
